MapMan bin: Enzyme classification > EC_3 hydrolases
Species: Zea mays
Database: MapMan bin assignment (PLAZA 5.0)
Identifier: 50.3
Parent bin: Enzyme classification
Child terms with annotated genes: Enzyme classification > EC_3 hydrolases > EC_3.1 hydrolase acting on ester bond (28); Enzyme classification > EC_3 hydrolases > EC_3.2 glycosylase (172); Enzyme classification > EC_3 hydrolases > EC_3.3 hydrolase acting on ether bond (1); Enzyme classification > EC_3 hydrolases > EC_3.4 hydrolase acting on peptide bond (peptidase) (74); Enzyme classification > EC_3 hydrolases > EC_3.5 hydrolase acting on carbon-nitrogen bond, other than peptide bond (4); Enzyme classification > EC_3 hydrolases > EC_3.6 hydrolase acting on acid anhydride (33)

Enzyme classification > EC_3 hydrolases > EC_3.1 hydrolase acting on ester bond (28):
LOC100170237 LOC100191902 LOC100193420 LOC100216902 LOC100217111 LOC100272515 LOC100272765 LOC100272777 LOC100281068 LOC100282053 LOC100282067 LOC100282147 LOC100283469 LOC100283840 LOC100381855 LOC103626841 LOC103642992 LOC103652277 LOC103653507 Zm00001eb010250 Zm00001eb012290 Zm00001eb025970 Zm00001eb039330 Zm00001eb116090 Zm00001eb198060
Zm00001eb230280 Zm00001eb353460 Zm00001eb385400

Enzyme classification > EC_3 hydrolases > EC_3.2 glycosylase (172):
LOC100192029, LOC100280934, LOC100284860, LOC100283815, LOC100216736, LOC541679, LOC100273946, LOC100281141, LOC103643865, LOC103647003, LOC103635045, Zm00001eb301950, LOC100284665, LOC103629734, LOC542217, LOC100285881, LOC100191390, LOC100279909, Zm00001eb301940, Zm00001eb026240, LOC100280970, LOC100283011, Zm00001eb209830, Zm00001eb352630, LOC100037765,
LOC100285007, Zm00001eb077500, LOC100282076, LOC100273895, LOC103641409, LOC100191620, LOC542684, Zm00001eb420850, LOC542387, LOC103634742, LOC100382447, LOC100273711, LOC100192039, LOC100273173, LOC100191454, LOC103652987, Zm00001eb258120, LOC103629436, Zm00001eb236170, Zm00001eb352540, LOC103650610, LOC103626848, LOC732807, LOC103633263, LOC100191380,
Zm00001eb159460, LOC100384311, LOC118472230, LOC100273574, LOC100285031, Zm00001eb442230, LOC100274254, LOC100501315, LOC100283442, LOC100280148, LOC100285202, LOC100273291, LOC103654866, LOC542414, LOC100273476, LOC103635503, LOC100279283, Zm00001eb277810, LOC100502335, LOC100284066, LOC100284486, LOC103650331, LOC100272735, Zm00001eb231160, LOC100502325,
LOC100284235, LOC118471932, LOC100285163, Zm00001eb319040, LOC103632812, Zm00001eb141490, LOC103635108, Zm00001eb016880, LOC100281282, LOC100285851, LOC100192000, LOC103626843, LOC732772, LOC100272379, LOC100283875, LOC100194176, LOC100502286, LOC103654957, LOC118472227, LOC100384246, LOC100284735, PG1_0, LOC103635596, LOC100283978, Zm00001eb146110,
Zm00001eb122830, LOC100274288, Zm00001eb442680, LOC100501436, LOC100285112, LOC103630392, LOC541703, LOC103648573, LOC103647598, LOC100194076, LOC100281863, LOC100381862, LOC103629743, LOC109939895, LOC103638174, LOC100191753, LOC103629732, LOC100285105, Zm00001eb276070, LOC103636298, LOC103639320, LOC100216811, LOC100282438, Zm00001eb276040, LOC100381888,
LOC103625882, LOC100282607, LOC100285523, Zm00001eb147110, LOC100284904, LOC103629730, LOC103626358, LOC100281760, LOC100272893, Zm00001eb392770, LOC100192939, LOC103629735, LOC100383100, LOC100501744, LOC118472225, LOC103638390, LOC118472226, LOC103650330, LOC100383913, LOC100191564, LOC118472051, LOC100278152, LOC103632254, LOC100279348, Zm00001eb347690,
LOC103633264, LOC100280071, LOC103629733, LOC103630319, LOC100192534, LOC100274554, LOC100191230, LOC103647733, LOC103642037, LOC103639332, LOC100283556, LOC100174972, LOC100272705, LOC103639107, LOC103637332, LOC100279291, Zm00001eb273940, LOC103647311, LOC100191764, Zm00001eb369410, LOC103638195, LOC100284659

Enzyme classification > EC_3 hydrolases > EC_3.3 hydrolase acting on ether bond (1):
Zm00001eb090450

Enzyme classification > EC_3 hydrolases > EC_3.4 hydrolase acting on peptide bond (peptidase) (74):
LOC100191488, LOC100216764, LOC100272949, LOC100273786, LOC100276629, LOC100280081, LOC100280441, LOC100280695, LOC100281428, LOC100281757, LOC100281886, LOC100283689, LOC100285393, LOC100381889, LOC100382061, LOC100384003, LOC103625734, LOC103627458, LOC103633389, LOC103633578, LOC103639759, LOC103639883, LOC103640171, LOC103640380, LOC103641412,
LOC103642205, LOC103643478, LOC103646079, LOC103647283, LOC103649327, LOC103651730, LOC103653456, LOC103653946, LOC109942306, LOC113604962, LOC118473279, LOC541654, LOC542561, Zm00001eb001300, Zm00001eb002340, Zm00001eb027310, Zm00001eb028540, Zm00001eb034140, Zm00001eb056740, Zm00001eb095460, Zm00001eb106520, Zm00001eb117200, Zm00001eb122710, Zm00001eb149470, Zm00001eb176020,
Zm00001eb206200, Zm00001eb209110, Zm00001eb216700, Zm00001eb223360, Zm00001eb223930, Zm00001eb247260, Zm00001eb257240, Zm00001eb266550, Zm00001eb278900, Zm00001eb280320, Zm00001eb286690, Zm00001eb296140, Zm00001eb297930, Zm00001eb311570, Zm00001eb324290, Zm00001eb332070, Zm00001eb344120, Zm00001eb346500, Zm00001eb372160, Zm00001eb375750, Zm00001eb376470, Zm00001eb380280, Zm00001eb389020, Zm00001eb441410

Enzyme classification > EC_3 hydrolases > EC_3.5 hydrolase acting on carbon-nitrogen bond, other than peptide bond (4):
- LOC100272955 (uncharacterized LOC100272955)
- LOC100282205 (aminoacylase-1)
- LOC100283955 (uncharacterized LOC100283955)
- Zm00001eb033400

Enzyme classification > EC_3 hydrolases > EC_3.6 hydrolase acting on acid anhydride (33):
- LOC100191359 (uncharacterized LOC100191359)
- LOC100272244 (putative apyrase family protein)
- LOC100273044 (uncharacterized LOC100273044)
- LOC100273224 (uncharacterized LOC100273224)
- LOC100273583 (Putative nucleoside phosphatase GDA1/CD39 family protein)
- LOC100277449 (14 kDa zinc-binding protein-like)
- LOC100279797 (bifunctional bis(5'-adenosyl)-triphosphatase/adenylylsulfatase FHIT)
- LOC100280786 (acylphosphatase)
- LOC100281061 (mazG nucleotide pyrophosphohydrolase domain protein)
- LOC100281594 (uncharacterized LOC100281594)
- LOC100282064 (RS21-C6 protein)
- LOC100283048 (hydrolase, NUDIX family protein)
- LOC100283993 (Inosine triphosphate pyrophosphatase)
- LOC100284977 (arsenical pump-driving ATPase)
- LOC100285866 (uncharacterized LOC100285866)
- LOC100381419 (putative apyrase family protein)
- LOC100382416 (uncharacterized LOC100382416)
- LOC103634608 (probable apyrase 1)
- LOC103638230 (acylphosphatase-1-like)
- LOC103640688 (probable apyrase 3)
- LOC103646230 (dCTP pyrophosphatase 1-like)
- LOC103647945 (probable apyrase 2)
- LOC103647994 (probable apyrase 3)
- LOC103653268 (manganese-dependent ADP-ribose/CDP-alcohol diphosphatase)
- LOC103653537 (inosine triphosphate pyrophosphatase)
- LOC103654305 (probable apyrase 3)
- LOC124174297 (uncharacterized LOC124174297)
- LOC542474 (protein kinase C inhibitor)
- Zm00001eb086240
- Zm00001eb177140
- Zm00001eb181900
- Zm00001eb218940
- Zm00001eb425490
